Butanoate metabolism - Caulobacter segnis
KEGG pathway cse00650
Organism: Caulobacter segnis (Prokaryotes > Bacteria > Alphaproteobacteria > Caulobacter)
Derived from the reference map by orthology, which does not show that the pathway is active here.
Class: Metabolism > Carbohydrate metabolism

Ketone body biosynthesis, acetyl-CoA => acetoacetate/3-hydroxybutyrate/acetone (module M00088, partly present):
1. Acetyl-CoA <=> Acetoacetyl-CoA. 2 Acetyl-CoA <=> CoA + Acetoacetyl-CoA (R00238, EC 2.3.1.16, 2.3.1.9). Catalysed by acetyl-CoA C-acetyltransferase: Cseg_0072, Cseg_0389, Cseg_0392, Cseg_0849, Cseg_1914, Cseg_2255, Cseg_3393, Cseg_0226, Cseg_2368, Cseg_2529, Cseg_3584.
2. Acetoacetyl-CoA + Acetyl-CoA => (S)-3-Hydroxy-3-methylglutaryl-CoA. Reaction R01978. No gene is listed for this step.
3. (S)-3-Hydroxy-3-methylglutaryl-CoA => Acetoacetate + Acetyl-CoA. (S)-3-Hydroxy-3-methylglutaryl-CoA <=> Acetyl-CoA + Acetoacetate (R01360, EC 4.1.3.4). Catalysed by hydroxymethylglutaryl-CoA lyase: Cseg_0532.
4. Acetoacetate <=> (R)-3-Hydroxybutanoate. (R)-3-Hydroxybutanoate + NAD+ <=> Acetoacetate + NADH + H+ (R01361, EC 1.1.1.30). Catalysed by 3-hydroxybutyrate dehydrogenase: Cseg_0309.
5. From the product of step 3: Acetoacetate => Acetone. Reaction R01366. No gene is listed for this step.

Further reactions:
- Succinate semialdehyde => Succinate. Succinate semialdehyde + NAD+ + H2O <=> Succinate + NADH + H+ (R00713, EC 1.2.1.16). Catalysed by succinate-semialdehyde dehydrogenase / glutarate-semialdehyde dehydrogenase: Cseg_0814.
- Succinate semialdehyde => Succinate. Succinate semialdehyde + NADP+ + H2O <=> Succinate + NADPH + H+ (R00714, EC 1.2.1.16, 1.2.1.79). Catalysed by succinate-semialdehyde dehydrogenase / glutarate-semialdehyde dehydrogenase: Cseg_0814.
- Acetoacetate <=> Acetoacetyl-CoA. Succinyl-CoA + Acetoacetate <=> Succinate + Acetoacetyl-CoA (R00410, EC 2.8.3.5). Catalysed by 3-oxoacid CoA-transferase subunit A: Cseg_2349, Cseg_3946; 3-oxoacid CoA-transferase subunit B: Cseg_2350, Cseg_3945.
- Succinate <=> Fumarate. Quinone + Succinate <=> Hydroquinone + Fumarate (R02164, EC 1.3.5.1). Catalysed by succinate dehydrogenase flavoprotein subunit: Cseg_0157; succinate dehydrogenase iron-sulfur subunit: Cseg_0158; succinate dehydrogenase cytochrome b subunit: Cseg_0155; succinate dehydrogenase membrane anchor subunit: Cseg_0156.
- (R)-Malate <=> Pyruvate. (R)-Malate + NAD+ <=> Pyruvate + CO2 + NADH + H+ (R00215, EC 1.1.1.83). Catalysed by tartrate dehydrogenase/decarboxylase / D-malate dehydrogenase: Cseg_2987.
- Pyruvate => (S)-2-Acetolactate. (S)-2-Acetolactate + CO2 <=> 2 Pyruvate (R00226, EC 2.2.1.6). Catalysed by acetolactate synthase I/II/III large subunit: Cseg_0371, Cseg_1322; acetolactate synthase I/III small subunit: Cseg_1321.
- (S)-3-Hydroxybutanoyl-CoA <=> Acetoacetyl-CoA. (S)-3-Hydroxybutanoyl-CoA + NAD+ <=> Acetoacetyl-CoA + NADH + H+ (R01975, EC 1.1.1.35). Catalysed by 3-hydroxyacyl-CoA dehydrogenase: Cseg_0771.
- (S)-3-Hydroxybutanoyl-CoA <=> Acetoacetyl-CoA. (S)-3-Hydroxybutanoyl-CoA + NADP+ <=> Acetoacetyl-CoA + NADPH + H+ (R01976, EC 1.1.1.157). Catalysed by 3-hydroxybutyryl-CoA dehydrogenase: Cseg_3668.
- (R)-3-Hydroxybutanoyl-CoA <=> Acetoacetyl-CoA. (R)-3-Hydroxybutanoyl-CoA + NADP+ <=> Acetoacetyl-CoA + NADPH + H+ (R01977, EC 1.1.1.36). Catalysed by acetoacetyl-CoA reductase: Cseg_0393.
- (R)-3-Hydroxybutanoyl-CoA <=> Crotonoyl-CoA. (R)-3-Hydroxybutanoyl-CoA <=> Crotonoyl-CoA + H2O (R03027, EC 4.2.1.55). Catalysed by 3-hydroxybutyryl-CoA dehydratase: Cseg_3677, Cseg_3917.
- (R)-3-Hydroxybutanoyl-CoA <=> Poly-beta-hydroxybutyrate. n (R)-3-Hydroxybutanoyl-CoA <=> Poly-beta-hydroxybutyrate + n CoA (R04254, EC 2.3.1.304). Catalysed by poly[(R)-3-hydroxyalkanoate] polymerase subunit PhaC: Cseg_1680.
- Poly-beta-hydroxybutyrate <=> (R)-3-((R)-3-Hydroxybutanoyloxy)butanoate. Poly-beta-hydroxybutyrate + H2O <=> Poly[(R)-3-hydroxybutanoate]x + (R)-3-((R)-3-Hydroxybutanoyloxy)butanoate (R05118, EC 3.1.1.75). Catalysed by poly(3-hydroxybutyrate) depolymerase: Cseg_0197.
- Succinyl-CoA <=> Succinate. Succinyl-CoA + Acetate <=> Acetyl-CoA + Succinate (R10343, EC 2.8.3.18). Catalysed by succinyl-CoA:acetate CoA-transferase: Cseg_4264.

Compounds on the reference map, across all species:
Pyruvate; Acetyl-CoA; L-Glutamate; 2-Oxoglutarate; Succinate; Succinyl-CoA; Fumarate; Methanol; Butanoyl-CoA; Acetoacetate; Acetone; Succinate semialdehyde; Butanoic acid; Acetoacetyl-CoA; 4-Aminobutanoate; (S)-3-Hydroxy-3-methylglutaryl-CoA; (R)-Malate; Diacetyl; (R)-Acetoin; Crotonoyl-CoA; 4-Hydroxybutanoic acid; (R)-3-Hydroxybutanoate; (S)-3-Hydroxybutanoyl-CoA; Maleic acid; Butanal; (S)-Acetoin; Propan-2-ol; Vinylacetyl-CoA; Glutaconyl-1-CoA; Butanoylphosphate; 2-Hydroxyglutarate; (R,R)-Butane-2,3-diol; (S,S)-Butane-2,3-diol; 2-Hydroxyglutaryl-CoA; (R)-3-Hydroxybutanoyl-CoA; (R)-3-((R)-3-Hydroxybutanoyloxy)butanoate; (S)-2-Acetolactate; 1-Butanol; Poly-beta-hydroxybutyrate; 3-Butynoate; 3-Butyn-1-al; 3-Butyn-1-ol; 4-Hydroxybutyryl-CoA; Methyl acetate; meso-2,3-Butanediol; Propane; Butane

Related pathways:
- Glycolysis / Gluconeogenesis; Citrate cycle (TCA cycle); Alanine, aspartate and glutamate metabolism; Arginine and proline metabolism; Pyruvate metabolism; Vitamin B6 metabolism
